Organism: Streptomyces phyllanthi. Proteins placed by automatic annotation (unreviewed entries).

Sub-pathway: alpha-ribazole from 5,6-dimethylbenzimidazole
Step 1 of 2: nicotinate-nucleotide--dimethylbenzimidazole phosphoribosyltransferase (EC 2.4.2.21). Genes: cobT (FNH04_25915, A0A5N8W6V3)
  5,6-dimethylbenzimidazole + nicotinate beta-D-ribonucleotide = alpha-ribazole 5'-phosphate + nicotinate + H(+) [RHEA:11196]

Pathway: alpha-ribazole biosynthesis (nucleoside biosynthesis) in Streptomyces phyllanthi.
